Path2Models BMID000000140817: Polyketide sugar unit biosynthesis
Organism: Pseudomonas brassicacearum (strain NFM421)
4 reactions and 5 genes.
The model assigns no subsystems; reactions are grouped by the KEGG pathway of their KEGG reaction, so a group may be only a fragment of its pathway. Arrows are two-way because the pipeline did not curate directions.

reaction | equation | compartment | EC | gene rule | PMID
MNXR19172_i: dTDP-6-deoxy-L-talose:NADP+ 4-oxidoreductase | H(+) + dTDP-4-dehydro-6-deoxy-L-mannose(2-) + NADPH ⇌ NADP(+) + dTDP-6-deoxy-beta-L-mannose | intracellular | 1.1.1.133, 1.1.1.134 | PSEBR_a304 or PSEBR_a5052 | -
MNXR20325_i: dTDP-4-dehydro-6-deoxy-D-glucose 3,5-epimerase | dTDP-4-dehydro-6-deoxy-L-mannose(2-) ⇌ dTDP-4-dehydro-6-deoxy-alpha-D-glucose | intracellular | 5.1.3.13 | PSEBR_a305 | -
MNXR5009_i: dTDPglucose 4,6-hydro-lyase | H2O + dTDP-4-dehydro-6-deoxy-alpha-D-glucose ⇌ dTDP-alpha-D-glucose | intracellular | 4.2.1.46 | PSEBR_a307 | -
MNXR31449_i: dTTP:alpha-D-glucose-1-phosphate thymidylyltransferase | H(+) + diphosphate(3-) + dTDP-alpha-D-glucose ⇌ H(+) + dTTP(3-) + alpha-D-glucose 1-phosphate(2-) | intracellular | 2.7.7.24, 2.7.7.33 | PSEBR_a306 | -

Genes: PSEBR_a304, PSEBR_a5052, PSEBR_a305, PSEBR_a307, PSEBR_a306